Organism: Salmonella enterica subsp. enterica serovar Poona. Proteins placed by automatic annotation (unreviewed entries).

Other members. Genes: hypC (C9F07_34035, A0A4Z0KDN5), hypC (C9F07_25505, A0A4Z0L3Y5), hypC (C9F07_10250, A0A4Z0NGU1)

Pathway: [NiFe] hydrogenase maturation (protein modification) in Salmonella enterica subsp. enterica serovar Poona.
